Two-component system - Aphanizomenon flos-aquae
KEGG pathway aflo02020
Organism: Aphanizomenon flos-aquae (Prokaryotes > Bacteria > Cyanobacteriota > Aphanizomenon)
Derived from the reference map by orthology, which does not show that the pathway is active here.
Only part of this genome's gene assignments is listed here.
Class: Environmental Information Processing > Signal transduction

Two-component signal transduction systems enable bacteria to sense, respond, and adapt to changes in their environment or in their intracellular state. Each two-component system consists of a sensor protein-histidine kinase (HK) and a response regulator (RR). In the prototypical two-component pathway, the sensor HK phosphorylates its own conserved His residue in response to a signal(s) in the environment. Subsequently, the phosphoryl group of HK is transferred onto a specific Asp residue on the RR. The activated RR can then effect changes in cellular physiology, often by regulating gene expression. Two-component pathways thus often enable cells to sense and respond to stimuli by inducing changes in transcription.

Interactions and regulation (reference wiring, genes placed by orthology)
- Orthophosphate is linked to HEQ12_08390 [phoR] (relation type not given).
- Potassium cation activates HEQ12_10755 [kdpD].
- Manganese is linked to HEQ12_19845 [manS] (relation type not given).
- Hydrogen is linked to the complex of HEQ12_17265 [hupU] + HEQ12_17270 [hupV] (relation type not given).

Genes
- HEQ12_02355: NAD-dependent malic enzyme [K00027; EC 1.1.1.38]
- cydB (HEQ12_05745): cytochrome d ubiquinol oxidase subunit II [K00426; EC 7.1.1.7]
- HEQ12_19770: PAS domain S-box protein [K00575; EC 2.1.1.80]
- HEQ12_10025: alkaline phosphatase [K01077; EC 3.1.3.1]
- HEQ12_15770: alkaline phosphatase [K01077; EC 3.1.3.1]
- HEQ12_07050: glutaminase A [K01425; EC 3.5.1.2]
- kdpA (HEQ12_15655): potassium-transporting ATPase potassium-binding subunit [K01546]
- kdpB (HEQ12_15660): potassium-transporting ATPase subunit KdpB [K01547; EC 7.2.2.6]
- kdpC (HEQ12_15670): potassium-transporting ATPase KdpC subunit [K01548]
- wecB (HEQ12_13985): UDP-N-acetylglucosamine 2-epimerase (non-hydrolyzing) [K01791; EC 5.1.3.14]
- glnA (HEQ12_11430): type I glutamate--ammonia ligase [K01915; EC 6.3.1.2]
- HEQ12_03120: polysaccharide export protein [K01991]
- HEQ12_09315: phosphate ABC transporter substrate-binding protein [K02040]
- HEQ12_11090: PstS family phosphate ABC transporter substrate-binding protein [K02040]
- HEQ12_15390: PstS family phosphate ABC transporter substrate-binding protein [K02040]
- pstS (HEQ12_17890): phosphate ABC transporter substrate-binding protein PstS [K02040]
- pstS (HEQ12_19025): phosphate ABC transporter substrate-binding protein PstS [K02040]
- HEQ12_02105: heme A synthase [K02259; EC 1.17.99.9]
- dnaA (HEQ12_00005): chromosomal replication initiator protein [K02313]
- HEQ12_19765: chemotaxis protein CheB [K03412; EC 3.1.1.61, 3.5.1.44]
- HEQ12_14450: D-alanyl-D-alanine carboxypeptidase family protein [K07260; EC 3.4.17.14]
- HEQ12_08390: HAMP domain-containing histidine kinase [K07636; EC 2.7.13.3]
- HEQ12_10755: sensor histidine kinase KdpD [K07646; EC 2.7.13.3]
- HEQ12_12725: cell wall metabolism sensor histidine kinase WalK [K07769; EC 2.7.13.3]
- HEQ12_12785: OFA family MFS transporter [K08177]
- HEQ12_14535: histidine kinase [K08479; EC 2.7.13.3]
- HEQ12_19405: D-alanyl-D-alanine dipeptidase [K08641; EC 3.4.13.22]
- HEQ12_18920: fatty acid desaturase [K10255; EC 1.14.19.23, 1.14.19.45]
- HEQ12_19075: fatty acid desaturase [K10255; EC 1.14.19.23, 1.14.19.45]
- HEQ12_18450: GAF domain-containing protein [K11354; EC 2.7.13.3]
- HEQ12_19845: sensor histidine kinase [K11520; EC 2.7.13.3]
- HEQ12_11370: TRAP transporter substrate-binding protein [K11688]
- HEQ12_11355: TRAP transporter large permease subunit [K11690]
- HEQ12_10935: TolC family protein [K12340]
- HEQ12_10595: PAS domain-containing protein [K13924; EC 2.1.1.80, 3.1.1.61]
- HEQ12_02530: iron reductase [K17247]
- HEQ12_17265: hydrogenase small subunit [K23548; EC 1.12.99.6]
- HEQ12_17270: nickel-dependent hydrogenase large subunit [K23549; EC 1.12.99.6]
- HEQ12_07565: low molecular weight phosphotyrosine protein phosphatase [K25307; EC 3.1.3.48]
